RNA processing > RNA modification > tRNA methylation > tRNA cytidine-methyltransferase (TRM140)
Oryza brachyantha, MapMan bin assignment (PLAZA 5.0)

Identifier: 16.5.7.13
Parent bin: RNA processing > RNA modification > tRNA methylation

Genes assigned to this bin (1):
- LOC102722747 (uncharacterized LOC102722747)
